# Protein homeostasis > ubiquitin-proteasome system > ubiquitin-fold protein deconjugation > ubiquitin deconjugation > UCH deubiquitinase activities

Organism: Oryza sativa Japonica Group
Source: MapMan bin assignment (MapMan store resource 541)

Protein homeostasis > ubiquitin-proteasome system > ubiquitin-fold protein deconjugation > ubiquitin deconjugation > UCH deubiquitinase activities > deubiquitinase (UCH1/2) (2):
LOC4328506, LOC4331185

Protein homeostasis > ubiquitin-proteasome system > ubiquitin-fold protein deconjugation > ubiquitin deconjugation > UCH deubiquitinase activities > deubiquitinase (UCH3) (3):
- LOC4330187 (ubiquitin carboxyl-terminal hydrolase 3)
- LOC4336569 (ubiquitin carboxyl-terminal hydrolase 3)
- LOC4337328 (ubiquitin carboxyl-terminal hydrolase 3)

Identifier: 19.2.3.1.3
Parent bin: Protein homeostasis > ubiquitin-proteasome system > ubiquitin-fold protein deconjugation > ubiquitin deconjugation
Child terms with annotated genes: Protein homeostasis > ubiquitin-proteasome system > ubiquitin-fold protein deconjugation > ubiquitin deconjugation > UCH deubiquitinase activities > deubiquitinase (UCH1/2) (2); Protein homeostasis > ubiquitin-proteasome system > ubiquitin-fold protein deconjugation > ubiquitin deconjugation > UCH deubiquitinase activities > deubiquitinase (UCH3) (3)
